Organism: Oropetium thomaeum
Source: OthomaeumCyc enzyme list, placed on PMN pathways by enzyme name (computationally predicted pathway/genome database)

Steps:
1. β-D-fructofuranose 6-phosphate <=> D-mannopyranose 6-phosphate (EC 5.3.1.8)
   enzyme: mannose-6-phosphate isomerase, encoded by Oropetium_20150105_20681, Oropetium_20150105_06999
2. D-mannopyranose 6-phosphate + NADPH + H+ => NADP+ + D-mannitol 1-phosphate (EC 1.1.1.224)
   enzyme: mannose 6-phosphate reductase, encoded by Oropetium_20150105_14214, Oropetium_20150105_14213
3. H2O + D-mannitol 1-phosphate => phosphate + D-mannitol (EC 3.1.3.22)
   no enzyme is linked to this step in the database

Genes (4): Oropetium_20150105_20681, Oropetium_20150105_06999, Oropetium_20150105_14214, Oropetium_20150105_14213

Pathway name: mannitol biosynthesis

Identifier: PWY-3881
Pathway class: Alditol Biosynthesis
Evidence in the reference record: computational

Summary (from the reference record of this pathway):
Mannitol, a six carbon polyol, is the most widely distributed sugar alcohol in nature and has been reported in more than 100 species of vascular plants. Mannitol is known as a 'compatible solute' because its accumulation does not interfere with normal metabolism. High compatible solute concentrations prevent loss of water or balance salt accumulation; however protection may also occur at concentrations too low for significant osmotic effects. It has been suggested that sugar alcohols, because of their water-like hydroxyl groups, may mimic the structure of water and maintain an artificial sphere of hydration around macromolecules. They have also been postulated as scavengers of activated oxygen species preventing peroxidation of lipids and resulting cell damage. In plants, mannitol comprises a significant portion of the soluble carbohydrates in many species. Mannitol synthesis occurs simultaneously with either sucrose synthesis or with raffinose saccharide synthesis. To date no plants have been found that only produce mannitol. Mannitol is a major photosynthetic product and form of transportable carbohydrate comprising 10 to 60% of the soluble carbohydrates. Additionally, mannitol-producing plants exhibit a high degree of salt tolerance. In higher plants, mannitol biosynthesis occurs via the isomerization of fructose-6-phosphate to mannose-6-phosphate which is in turn converted to mannitol-1-phosphate by the NADPH-dependent mannose-6-phosphate reductase, M6PR. The final step of conversion of mannitol-1-phosphate to mannitol is irreversible. Interestingly, transgenic Arabidopsis plants overexpressing Apium graveolens M6PR were shown to produce mannitol but also a mannitol-derivative: 1-O-β-D-glucopyranosyl-D-mannitol (GPM), one of two constituents of the industrial sweetener isomalt. Incidentally, these transgenic plants were also shown to have increased salt-tolerance without any observed phenotypical defects.
